L-leucine biosynthesis in Tistlia consotensis USBA 355

Class: Amino-acid biosynthesis. Proteins placed by automatic annotation (unreviewed entries).

Sub-pathway: L-leucine from 3-methyl-2-oxobutanoate
Step 1 of 4: 2-isopropylmalate synthase (EC 2.3.3.13). Genes: leuA (SAMN05428998_101389, A0A1Y6B994), leuA (SAMN05428998_13111, A0A1Y6CK90)
  3-methyl-2-oxobutanoate + acetyl-CoA + H2O = (2S)-2-isopropylmalate + CoA + H(+) [RHEA:21524]
Step 2 of 4: 3-isopropylmalate dehydratase (EC 4.2.1.33). Genes: leuC (SAMN05428998_104298, A0A1Y6BHV4), leuD (SAMN05428998_104299, A0A1Y6BLX2)
  (2R,3S)-3-isopropylmalate = (2S)-2-isopropylmalate [RHEA:32287]
Step 3 of 4: 3-isopropylmalate dehydrogenase (EC 1.1.1.85). Genes: leuB (SAMN05428998_104302, A0A1Y6BGF6)
  (2R,3S)-3-isopropylmalate + NAD(+) = 4-methyl-2-oxopentanoate + CO2 + NADH [RHEA:32271]
Step 4 of 4: branched-chain-amino-acid transaminase (EC 2.6.1.42). Genes: ilvE (SAMN05428998_123108, A0A1Y6CF10)
  L-valine + 2-oxoglutarate = 3-methyl-2-oxobutanoate + L-glutamate [RHEA:24813]
  L-leucine + 2-oxoglutarate = 4-methyl-2-oxopentanoate + L-glutamate [RHEA:18321]
  L-isoleucine + 2-oxoglutarate = (S)-3-methyl-2-oxopentanoate + L-glutamate [RHEA:24801]
